Isopentenyl diphosphate biosynthesis via DXP pathway in Allocoleopsis franciscana PCC 7113

Class: Isoprenoid biosynthesis. Proteins placed by automatic annotation (unreviewed entries).

Sub-pathway: isopentenyl diphosphate from 1-deoxy-D-xylulose 5-phosphate
Step 1 of 6: 1-deoxy-D-xylulose-5-phosphate reductoisomerase (EC 1.1.1.267). Genes: dxr (Mic7113_6047, K9WPB9)
  2-C-methyl-D-erythritol 4-phosphate + NADP(+) = 1-deoxy-D-xylulose 5-phosphate + NADPH + H(+) [RHEA:13717]
Step 2 of 6: 2-C-methyl-D-erythritol 4-phosphate cytidylyltransferase (EC 2.7.7.60). Genes: ispD (Mic7113_0502, K9W7Q4)
  2-C-methyl-D-erythritol 4-phosphate + CTP + H(+) = 4-CDP-2-C-methyl-D-erythritol + diphosphate [RHEA:13429]
Step 3 of 6: 4-(cytidine 5'-diphospho)-2-C-methyl-D-erythritol kinase (EC 2.7.1.148). Genes: ispE (Mic7113_3654, K9WHT7)
  4-CDP-2-C-methyl-D-erythritol + ATP = 4-CDP-2-C-methyl-D-erythritol 2-phosphate + ADP + H(+) [RHEA:18437]
Step 4 of 6: 2-C-methyl-D-erythritol 2,4-cyclodiphosphate synthase (EC 4.6.1.12). Genes: ispF (Mic7113_0592, K9W8E9)
  4-CDP-2-C-methyl-D-erythritol 2-phosphate = 2-C-methyl-D-erythritol 2,4-cyclic diphosphate + CMP [RHEA:23864]
Step 5 of 6: (E)-4-hydroxy-3-methylbut-2-enyl-diphosphate synthase (ferredoxin) (EC 1.17.7.1). Genes: ispG (Mic7113_2454, K9WEM7)
  (2E)-4-hydroxy-3-methylbut-2-enyl diphosphate + 2 oxidized [2Fe-2S]-[ferredoxin] + H2O = 2-C-methyl-D-erythritol 2,4-cyclic diphosphate + 2 reduced [2Fe-2S]-[ferredoxin] + H(+) [RHEA:26119]
Step 6 of 6: 4-hydroxy-3-methylbut-2-enyl diphosphate reductase (EC 1.17.7.4). Genes: ispH (Mic7113_5001, K9WMB2)
  dimethylallyl diphosphate + 2 oxidized [2Fe-2S]-[ferredoxin] + H2O = (2E)-4-hydroxy-3-methylbut-2-enyl diphosphate + 2 reduced [2Fe-2S]-[ferredoxin] + 2 H(+) [RHEA:24825]
  isopentenyl diphosphate + 2 oxidized [2Fe-2S]-[ferredoxin] + H2O = (2E)-4-hydroxy-3-methylbut-2-enyl diphosphate + 2 reduced [2Fe-2S]-[ferredoxin] + 2 H(+) [RHEA:24488]
